L-homocysteine biosynthesis in Pseudogemmobacter humi

Class: Amino-acid biosynthesis. Proteins placed by automatic annotation (unreviewed entries).

Sub-pathway: L-homocysteine from S-adenosyl-L-homocysteine
Step 1 of 1: adenosylhomocysteinase (EC 3.13.2.1). Genes: ahcY (XINFAN_00678, A0A3P5WTJ6)
  S-adenosyl-L-homocysteine + H2O = L-homocysteine + adenosine [RHEA:21708]
